Organism: Homo sapiens
Evidence: text mining, prediction, high-throughput screens or automatic expansion of pathway diagrams; not curated as such by hand

Text-mined or predicted regulation:
1. Transcription factors without a cited paper, each regulates transcription of [this gene product]: HNF4A, PRDM14 [PAZAR, DoRothEA confidence D]; TCF12 [ENCODE-proximal]

Intercellular roles and location: intracellular

Target: FBXO40
Identifier: Q9UH90
Protein name: F-box only protein 40